# Toluene degradation - Arthrobacter agilis
KEGG pathway aagi00623
Organism: Arthrobacter agilis (Prokaryotes > Bacteria > Actinomycetota > Arthrobacter)
The steps and any description are KEGG's general ones. This genome's genes are matched to them by orthology.
Only part of this genome's gene assignments is listed here.
Class: Metabolism > Xenobiotics biodegradation and metabolism

## Reactions
  3-Cresol => 2,3-Dihydroxytoluene. 3-Cresol + Oxygen + NADPH + H+ <=> 2,3-Dihydroxytoluene + NADP+ + H2O (R03566, EC 1.14.13.7). Catalysed by phenol 2-monooxygenase (NADPH): pcpB_3 (NCTC2676_1_02846).
  3-Chloro-2-methyldienelactone => 3-Chloro-2-methylmaleylacetate. 3-Chloro-2-methyldienelactone + H2O <=> 3-Chloro-2-methylmaleylacetate (R09220, EC 3.1.1.45). Catalysed by carboxymethylenebutenolidase: clcD (NCTC2676_1_02484).
  2-Chloro-5-methyl-cis-dienelactone => 2-Chloro-5-methylmaleylacetate. 2-Chloro-5-methyl-cis-dienelactone + H2O <=> 2-Chloro-5-methylmaleylacetate (R09222, EC 3.1.1.45). Catalysed by carboxymethylenebutenolidase: clcD.
